AMP biosynthesis via de novo pathway in Pseudogulbenkiania subflava DSM 22618

Class: Purine metabolism. Proteins placed by automatic annotation (unreviewed entries).

Sub-pathway: AMP from IMP
Step 1 of 2: adenylosuccinate synthase (EC 6.3.4.4). Genes: purA (SAMN02745746_02469, A0A1Y6BVP1)
  IMP + L-aspartate + GTP = N(6)-(1,2-dicarboxyethyl)-AMP + GDP + phosphate + 2 H(+) [RHEA:15753]
Step 2 of 2: adenylosuccinate lyase (EC 4.3.2.2). Genes: SAMN02745746_03933 (A0A1Y6CCZ5)
  (2S)-2-[5-amino-1-(5-phospho-beta-D-ribosyl)imidazole-4-carboxamido]succinate = 5-amino-1-(5-phospho-beta-D-ribosyl)imidazole-4-carboxamide + fumarate [RHEA:23920]
  N(6)-(1,2-dicarboxyethyl)-AMP = fumarate + AMP [RHEA:16853]
